A KEGG organism pathway
Organism: Corynebacterium uterequi (Prokaryotes > Bacteria > Actinomycetota > Corynebacterium)
Derived from the reference map by orthology, which does not show that the pathway is active here.

Reactions
Succinate semialdehyde => Succinate. Succinate semialdehyde + NAD+ + H2O <=> Succinate + NADH + H+ (R00713, EC 1.2.1.16). Catalysed by succinate-semialdehyde dehydrogenase / glutarate-semialdehyde dehydrogenase: gabD2 (CUTER_00285), CUTER_03355.
Succinate semialdehyde => Succinate. Succinate semialdehyde + NADP+ + H2O <=> Succinate + NADPH + H+ (R00714, EC 1.2.1.16, 1.2.1.79). Catalysed by succinate-semialdehyde dehydrogenase / glutarate-semialdehyde dehydrogenase: gabD2, CUTER_03355.
L-Glutamate <=> Ammonia + 2-Oxoglutarate. L-Glutamate + NADP+ + H2O <=> 2-Oxoglutarate + Ammonia + NADPH + H+ (R00248, EC 1.4.1.4). Catalysed by glutamate dehydrogenase (NADP+): gdh (CUTER_07070).
L-Glutamate => L-Glutamine. ATP + L-Glutamate + Ammonia <=> ADP + Orthophosphate + L-Glutamine (R00253, EC 6.3.1.2). Catalysed by glutamine synthetase: CUTER_07620, CUTER_07750.
L-Glutamine => Ammonia + L-Glutamate. L-Glutamine + H2O <=> L-Glutamate + Ammonia (R00256, EC 6.3.5.5). Catalysed by carbamoyl-phosphate synthase large subunit: carB (CUTER_05970); carbamoyl-phosphate synthase small subunit: carA (CUTER_05975).
L-Glutamine => Carbamoyl phosphate. 2 ATP + L-Glutamine + HCO3- + H2O <=> 2 ADP + Orthophosphate + L-Glutamate + Carbamoyl phosphate (R00575, EC 6.3.5.5). Catalysed by carbamoyl-phosphate synthase large subunit: carB; carbamoyl-phosphate synthase small subunit: carA.
L-Glutamine => D-Glucosamine 6-phosphate. L-Glutamine + D-Fructose 6-phosphate <=> L-Glutamate + D-Glucosamine 6-phosphate (R00768, EC 2.6.1.16). Catalysed by glutamine---fructose-6-phosphate transaminase (isomerizing): glmS (CUTER_02080).
L-Glutamine => 5-Phosphoribosylamine. 5-Phosphoribosylamine + Diphosphate + L-Glutamate <=> L-Glutamine + 5-Phospho-alpha-D-ribose 1-diphosphate + H2O (R01072, EC 2.4.2.14). Catalysed by amidophosphoribosyltransferase: purF (CUTER_09230).
L-Alanine <=> Pyruvate. L-Alanine + 2-Oxoglutarate <=> Pyruvate + L-Glutamate (R00258, EC 2.6.1.2). Catalysed by alanine-synthesizing transaminase: aspC (CUTER_10110).
Pyruvate => L-Alanine. L-Alanine + NAD+ + H2O <=> Pyruvate + Ammonia + NADH + H+ (R00396, EC 1.4.1.1). Catalysed by alanine dehydrogenase: ald (CUTER_11005).
L-Asparagine => L-Aspartate. L-Asparagine + H2O <=> L-Aspartate + Ammonia (R00485, EC 3.5.1.1). Catalysed by L-asparaginase: CUTER_07280.
L-Aspartate => Fumarate. L-Aspartate <=> Fumarate + Ammonia (R00490, EC 4.3.1.1). Catalysed by aspartate ammonia-lyase: aspA (CUTER_05485).
L-Aspartate <=> L-Asparagine. ATP + L-Aspartate + L-Glutamine + H2O <=> AMP + Diphosphate + L-Asparagine + L-Glutamate (R00578, EC 6.3.5.4). Catalysed by asparagine synthase (glutamine-hydrolysing): asnB (CUTER_07540).
L-Aspartate => N6-(1,2-Dicarboxyethyl)-AMP. GTP + IMP + L-Aspartate <=> GDP + Orthophosphate + N6-(1,2-Dicarboxyethyl)-AMP (R01135, EC 6.3.4.4). Catalysed by adenylosuccinate synthase: purA (CUTER_09760).
N6-(1,2-Dicarboxyethyl)-AMP => Fumarate. N6-(1,2-Dicarboxyethyl)-AMP <=> Fumarate + AMP (R01083, EC 4.3.2.2). Catalysed by adenylosuccinate lyase: purB (CUTER_09295).
L-Aspartate => N-Carbamoyl-L-aspartate. Carbamoyl phosphate + L-Aspartate <=> Orthophosphate + N-Carbamoyl-L-aspartate (R01397, EC 2.1.3.2). Catalysed by aspartate carbamoyltransferase catalytic subunit: pyrB (CUTER_05985).
L-Aspartate => N-(L-Arginino)succinate. ATP + L-Citrulline + L-Aspartate <=> AMP + Diphosphate + N-(L-Arginino)succinate (R01954, EC 6.3.4.5). Catalysed by argininosuccinate synthase: argG (CUTER_05080).
N-(L-Arginino)succinate => Fumarate. N-(L-Arginino)succinate <=> Fumarate + L-Arginine (R01086, EC 4.3.2.1). Catalysed by argininosuccinate lyase: argH (CUTER_05085).

This pathway is Alanine, aspartate and glutamate metabolism - Corynebacterium uterequi.
KEGG pathway cut00250
Class: Metabolism > Amino acid metabolism
